# Multi-process regulation > PEB protein-dependent signalling

Organism: Setaria viridis
Source: MapMan bin assignment (PLAZA 5.0)

Multi-process regulation > PEB protein-dependent signalling > regulatory protein (PEBP) (22):
- LOC117833652 (protein FLOWERING LOCUS T)
- LOC117833709 (protein VERNALIZATION 3)
- LOC117836549 (protein FLOWERING LOCUS T)
- LOC117841988 (protein VERNALIZATION 3)
- LOC117844211 (protein FLOWERING LOCUS T)
- LOC117850058 (protein FLOWERING LOCUS T)
- LOC117850113 (protein VERNALIZATION 3)
- LOC117851402 (protein VERNALIZATION 3)
- LOC117851868 (protein FLOWERING LOCUS T 1)
- LOC117852063 (protein VERNALIZATION 3)
- LOC117852758 (protein SELF-PRUNING)
- LOC117853282 (protein MOTHER of FT and TFL1 homolog 1)
- LOC117854714 (protein FLOWERING LOCUS T 1)
- LOC117855226 (protein HEADING DATE 3A)
- LOC117855310 (protein FLOWERING LOCUS T)
- LOC117858757 (protein MOTHER of FT and TFL1 homolog 2)
- LOC117864118 (CEN-like protein 2)
- LOC117864667 (protein FLOWERING LOCUS T)
- LOC117864987 (CEN-like protein 1)
- LOC117865973 (protein FLOWERING LOCUS T)
- LOC117867103 (CEN-like protein 2)
- Sevir.4G102300

Identifier: 27.8
Parent bin: Multi-process regulation
Child terms with annotated genes: Multi-process regulation > PEB protein-dependent signalling > regulatory protein (PEBP) (22)
